A KEGG organism pathway
Organism: Arthrobacter oryzae (Prokaryotes > Bacteria > Actinomycetota > Arthrobacter)
Genes are placed on KEGG's reference pathway by orthology. The organism may not use every step.

## Reaction sequence 1
(1) Acetyl-CoA + Oxaloacetate <=> Citrate. Citrate + CoA <=> Acetyl-CoA + H2O + Oxaloacetate (R00351, EC 2.3.3.1). Catalysed by citrate synthase: Q8Z05_00925.
(2) Citrate <=> Isocitrate. Citrate <=> cis-Aconitate + H2O (R01325, EC 4.2.1.3). Catalysed by aconitate hydratase: acnA (Q8Z05_15995). Then: Isocitrate <=> cis-Aconitate + H2O (R01900, EC 4.2.1.3). Catalysed by aconitate hydratase: acnA. Alternatively: Citrate <=> Isocitrate (R01324, EC 4.2.1.3). Catalysed by aconitate hydratase: acnA.
(3) Isocitrate => 2-Oxoglutarate. Isocitrate + NADP+ <=> Oxalosuccinate + NADPH + H+ (R01899, EC 1.1.1.42). Catalysed by isocitrate dehydrogenase: Q8Z05_13320. Then: Oxalosuccinate <=> 2-Oxoglutarate + CO2 (R00268, EC 1.1.1.42). Catalysed by isocitrate dehydrogenase: Q8Z05_13320. Alternatively: Isocitrate + NADP+ <=> 2-Oxoglutarate + CO2 + NADPH + H+ (R00267, EC 1.1.1.42). Catalysed by isocitrate dehydrogenase: Q8Z05_13320.
(4) 2-Oxoglutarate + Enzyme N6-(lipoyl)lysine => [Dihydrolipoyllysine-residue succinyltransferase] S-succinyldihydrolipoyllysine. 2-Oxoglutarate + Thiamin diphosphate <=> 3-Carboxy-1-hydroxypropyl-ThPP + CO2 (R00621, EC 1.2.4.2). Catalysed by multifunctional 2-oxoglutarate metabolism enzyme: Q8Z05_00050. Then: 3-Carboxy-1-hydroxypropyl-ThPP + Enzyme N6-(lipoyl)lysine <=> [Dihydrolipoyllysine-residue succinyltransferase] S-succinyldihydrolipoyllysine + Thiamin diphosphate (R03316, EC 1.2.4.2). Catalysed by multifunctional 2-oxoglutarate metabolism enzyme: Q8Z05_00050. Alternatively: 2-Oxoglutarate + Enzyme N6-(lipoyl)lysine <=> [Dihydrolipoyllysine-residue succinyltransferase] S-succinyldihydrolipoyllysine + CO2 (R01700, EC 1.2.4.2). Catalysed by multifunctional 2-oxoglutarate metabolism enzyme: Q8Z05_00050.
(5) [Dihydrolipoyllysine-residue succinyltransferase] S-succinyldihydrolipoyllysine <=> Succinyl-CoA + Enzyme N6-(dihydrolipoyl)lysine. Succinyl-CoA + Enzyme N6-(dihydrolipoyl)lysine <=> CoA + [Dihydrolipoyllysine-residue succinyltransferase] S-succinyldihydrolipoyllysine (R02570, EC 2.3.1.61). Catalysed by multifunctional 2-oxoglutarate metabolism enzyme: Q8Z05_00050.
(6) Enzyme N6-(dihydrolipoyl)lysine <=> Enzyme N6-(lipoyl)lysine. Enzyme N6-(dihydrolipoyl)lysine + NAD+ <=> Enzyme N6-(lipoyl)lysine + NADH + H+ (R07618, EC 1.8.1.4). Catalysed by dihydrolipoyl dehydrogenase: lpdA (Q8Z05_15840).
(7) Succinyl-CoA <=> Succinate. ATP + Succinate + CoA <=> ADP + Orthophosphate + Succinyl-CoA (R00405, EC 6.2.1.5). Catalysed by succinyl-CoA synthetase alpha subunit: sucD (Q8Z05_12055); succinyl-CoA synthetase beta subunit: sucC (Q8Z05_12050).
(8) Succinate <=> Fumarate. Quinone + Succinate <=> Hydroquinone + Fumarate (R02164, EC 1.3.5.1). Catalysed by succinate dehydrogenase flavoprotein subunit: sdhA (Q8Z05_13490); succinate dehydrogenase iron-sulfur subunit: Q8Z05_13485; succinate dehydrogenase cytochrome b subunit: sdhC (Q8Z05_13500); succinate dehydrogenase membrane anchor subunit: Q8Z05_13495.
(9) Fumarate <=> (S)-Malate. (S)-Malate <=> Fumarate + H2O (R01082, EC 4.2.1.2). Catalysed by fumarate hydratase, class II: Q8Z05_13760.
(10) (S)-Malate => Oxaloacetate. (S)-Malate + Quinone <=> Oxaloacetate + Hydroquinone (R00361, EC 1.1.5.4). Catalysed by malate dehydrogenase (quinone): Q8Z05_20905.

## Reaction sequence 2
(1) Pyruvate + Thiamin diphosphate => 2-(alpha-Hydroxyethyl)thiamine diphosphate. Pyruvate + Thiamin diphosphate <=> 2-(alpha-Hydroxyethyl)thiamine diphosphate + CO2 (R00014, EC 1.2.4.1). Catalysed by pyruvate dehydrogenase E1 component subunit alpha: pdhA (Q8Z05_10540); pyruvate dehydrogenase E1 component subunit beta: Q8Z05_10535; pyruvate dehydrogenase E1 component: aceE (Q8Z05_04040), aceE (Q8Z05_20485).
(2) 2-(alpha-Hydroxyethyl)thiamine diphosphate + Enzyme N6-(lipoyl)lysine <=> [Dihydrolipoyllysine-residue acetyltransferase] S-acetyldihydrolipoyllysine + Thiamin diphosphate (R03270, EC 1.2.4.1). Catalysed by pyruvate dehydrogenase E1 component subunit alpha: pdhA; pyruvate dehydrogenase E1 component subunit beta: Q8Z05_10535; pyruvate dehydrogenase E1 component: aceE.
(3) [Dihydrolipoyllysine-residue acetyltransferase] S-acetyldihydrolipoyllysine <=> Acetyl-CoA + Enzyme N6-(dihydrolipoyl)lysine. Acetyl-CoA + Enzyme N6-(dihydrolipoyl)lysine <=> CoA + [Dihydrolipoyllysine-residue acetyltransferase] S-acetyldihydrolipoyllysine (R02569, EC 2.3.1.12). Catalysed by pyruvate dehydrogenase E2 component (dihydrolipoyllysine-residue acetyltransferase): Q8Z05_10530, sucB (Q8Z05_15835).
- Alternative to steps 1-3: Pyruvate => Acetyl-CoA. Pyruvate + CoA + NAD+ <=> Acetyl-CoA + CO2 + NADH + H+ (R00209, EC 1.2.1.104). Catalysed by pyruvate dehydrogenase E1 component subunit alpha: pdhA; pyruvate dehydrogenase E1 component subunit beta: Q8Z05_10535; pyruvate dehydrogenase E1 component: aceE; dihydrolipoyl dehydrogenase: lpdA; pyruvate dehydrogenase E2 component (dihydrolipoyllysine-residue acetyltransferase): Q8Z05_10530, sucB.
(4) Enzyme N6-(dihydrolipoyl)lysine <=> Enzyme N6-(lipoyl)lysine. Reaction R07618 (lpdA), as in step 6 of reaction sequence 1.

## Further reactions
- Oxaloacetate => Phosphoenolpyruvate. GTP + Oxaloacetate <=> GDP + Phosphoenolpyruvate + CO2 (R00431, EC 4.1.1.32). Catalysed by phosphoenolpyruvate carboxykinase (GTP): Q8Z05_11310.
- Oxaloacetate => Phosphoenolpyruvate. ITP + Oxaloacetate <=> IDP + Phosphoenolpyruvate + CO2 (R00726, EC 4.1.1.32). Catalysed by phosphoenolpyruvate carboxykinase (GTP): Q8Z05_11310.
- Pyruvate => Oxaloacetate. ATP + Pyruvate + HCO3- <=> ADP + Orthophosphate + Oxaloacetate (R00344, EC 6.4.1.1). Catalysed by pyruvate carboxylase: Q8Z05_15515.

This pathway is Citrate cycle (TCA cycle) - Arthrobacter oryzae.
KEGG pathway aod00020
Class: Metabolism > Carbohydrate metabolism

The citrate cycle (TCA cycle, Krebs cycle) is an important aerobic pathway for the final steps of the oxidation of carbohydrates and fatty acids. The cycle starts with acetyl-CoA, the activated form of acetate, derived from glycolysis and pyruvate oxidation for carbohydrates and from beta oxidation of fatty acids. The two-carbon acetyl group in acetyl-CoA is transferred to the four-carbon compound of oxaloacetate to form the six-carbon compound of citrate. In a series of reactions two carbons in citrate are oxidized to CO2 and the reaction pathway supplies NADH for use in the oxidative phosphorylation and other metabolic processes. The pathway also supplies important precursor metabolites including 2-oxoglutarate. At the end of the cycle the remaining four-carbon part is transformed back to oxaloacetate. According to the genome sequence data, many organisms seem to lack genes for the full cycle, but contain genes for specific segments.

## Modules complete in this genome
- Citrate cycle, first carbon oxidation, oxaloacetate => 2-oxoglutarate (M00010)
- Citrate cycle, second carbon oxidation, 2-oxoglutarate => oxaloacetate (M00011)
- Gluconeogenesis, oxaloacetate => fructose-6P (M00003)
- Citrate cycle (TCA cycle, Krebs cycle) (M00009)
- Pyruvate oxidation, pyruvate => acetyl-CoA (M00307)
- Methylcitrate cycle (M00982)
